Butanoate metabolism in Hoyosella subflava DQS3 9A1
Subsystem of EMBL GEMs Hoyosella subflava DQS3 9A1, a genome-scale metabolic model of Hoyosella subflava DQS3 9A1. It holds 3 reactions and 3 genes.
The model file names no subsystems; reactions are grouped by the subsystem or pathway that their identifiers have in BiGG, VMH, KEGG or MetaCyc, so a group may be only a fragment of its pathway.

1. R R  butanediol dehydrogenase (BTDD_RR), EC 1.1.1.4
   Nicotinamide adenine dinucleotide + R R 2 3 Butanediol <=> H+ + Nicotinamide adenine dinucleotide - reduced + R Acetoin  (cytosol)
   Genes: WP_013809022.1

2. Acetoin dehydrogenase (ACTDa)
   Nicotinamide adenine dinucleotide phosphate + R Acetoin => H+ + Nicotinamide adenine dinucleotide phosphate - reduced + Diacetyl  (cytosol)
   Genes: WP_013809008.1

3. HCO3 equilibration reaction (HCO3E), EC 4.2.1.1
   CO2 + H2O <=> H+ + Bicarbonate  (cytosol)
   Genes: WP_013805158.1 (can also be spontaneous)

Genes: WP_013809008.1, WP_013809022.1, WP_013805158.1